CDP-diacylglycerol biosynthesis in Legionella nautarum

Class: Phospholipid metabolism. Proteins placed by automatic annotation (unreviewed entries).

Sub-pathway: CDP-diacylglycerol from sn-glycerol 3-phosphate
Step 3 of 3: phosphatidate cytidylyltransferase (EC 2.7.7.41). Genes: Lnau_0373 (A0A0W0X2U1)
  a 1,2-diacyl-sn-glycero-3-phosphate + CTP + H(+) = a CDP-1,2-diacyl-sn-glycerol + diphosphate [RHEA:16229]
